# Aminobenzoate degradation - Komagataeibacter saccharivorans
KEGG pathway ksc00627
Organism: Komagataeibacter saccharivorans (Prokaryotes > Bacteria > Alphaproteobacteria > Komagataeibacter)
Derived from the reference map by orthology, which does not show that the pathway is active here.
Class: Metabolism > Xenobiotics biodegradation and metabolism

Reactions
- Anthraniloyl-CoA => 2-Amino-5-oxocyclohex-1-enecarbonyl-CoA. Anthraniloyl-CoA + Oxygen + 2 NADH + 2 H+ <=> 2-Amino-5-oxocyclohex-1-enecarbonyl-CoA + H2O + 2 NAD+ (R03998, EC 1.14.13.40). Catalysed by anthraniloyl-CoA monooxygenase: namA_2 (CD178_02459).
- Anthraniloyl-CoA => 2-Amino-5-oxocyclohex-1-enecarbonyl-CoA. Anthraniloyl-CoA + Oxygen + 2 NADPH + 2 H+ <=> 2-Amino-5-oxocyclohex-1-enecarbonyl-CoA + H2O + 2 NADP+ (R03999, EC 1.14.13.40). Catalysed by anthraniloyl-CoA monooxygenase: namA_2.
- 4-Hydroxyphenylglyoxylate => 4-Hydroxybenzaldehyde. 4-Hydroxyphenylglyoxylate <=> 4-Hydroxybenzaldehyde + CO2 (R02672, EC 4.1.1.7). Catalysed by benzoylformate decarboxylase: mdlC (CD178_00332).
- alpha-Oxo-benzeneacetic acid => Benzaldehyde. alpha-Oxo-benzeneacetic acid <=> Benzaldehyde + CO2 (R01764, EC 4.1.1.7). Catalysed by benzoylformate decarboxylase: mdlC.
- Phenol => 4-Hydroxybenzoate. 4-Hydroxybenzoate <=> Phenol + CO2 (R01238, EC 4.1.1.61). Catalysed by flavin prenyltransferase: bsdB (CD178_00299).
- Benzonitrile => Benzoate. Benzonitrile + 2 H2O <=> Benzoate + Ammonia (R05591, EC 3.5.5.1). Catalysed by nitrilase: nitA (CD178_03255).
- Gallate => 1,2,3-Trihydroxybenzene. Gallate <=> 1,2,3-Trihydroxybenzene + CO2 (R03247, EC 4.1.1.59). Catalysed by gallate decarboxylase subunit C: bsdC (CD178_00300).
